Clusters of the STRING functional association network
Organism: Juglans regia

Mixed, incl. Cytochrome c oxidase, subunit VIb, and TIR domain: LOC108983774, LOC108983916, LOC109002185, LOC109012980, LOC109017930
Mostly uncharacterized, incl. Determination of bilateral symmetry, and Potassium Channels: LOC108979340, LOC108979769, LOC108979922, LOC108981223, LOC108981608, LOC108981943, LOC108983141, LOC108983470, LOC108983613, LOC108984194, LOC108984986, LOC108985102, LOC108985611, LOC108986219, LOC108986900, LOC108987209, LOC108987414, LOC108987607, LOC108987982, LOC108988215, LOC108990404, LOC108991567, LOC108993172, LOC108994396, LOC108995326, LOC108995901, LOC108996089, LOC108996738, LOC108998575, LOC108998632, LOC108999624, LOC109000090, LOC109000353, LOC109000452, LOC109000603, LOC109000932, LOC109001532, LOC109003848, LOC109004405, LOC109004469, LOC109008108, LOC109008407, LOC109008737, LOC109009977, LOC109010152, LOC109011561, LOC109012496, LOC109014081, LOC109015518, LOC109015822, LOC109016246, LOC109016504, LOC109017488, LOC109018417, LOC109019099, LOC109019414, LOC109020120, LOC109020278, LOC109022005
Mostly uncharacterized, incl. Determination of bilateral symmetry, and Egg cell-secreted protein 1.1-1.5: LOC108979340, LOC108981223, LOC108981943, LOC108983141, LOC108983470, LOC108985102, LOC108986219, LOC108986900, LOC108987209, LOC108987414, LOC108987982, LOC108990404, LOC108995326, LOC108995901, LOC108996089, LOC108996738, LOC108998575, LOC108998632, LOC108999624, LOC109000353, LOC109000452, LOC109000932, LOC109001532, LOC109004405, LOC109004469, LOC109008407, LOC109008737, LOC109009977, LOC109010152, LOC109011561, LOC109014081, LOC109015518, LOC109015822, LOC109016246, LOC109018417, LOC109019099, LOC109022005
Mostly uncharacterized, incl. Determination of bilateral symmetry, and Egg cell-secreted protein 1.1-1.5: LOC108979340, LOC108981223, LOC108981943, LOC108983141, LOC108983470, LOC108985102, LOC108986900, LOC108987209, LOC108987414, LOC108987982, LOC108990404, LOC108995326, LOC108995901, LOC108996738, LOC108998632, LOC108999624, LOC109000353, LOC109000452, LOC109001532, LOC109004469, LOC109008407, LOC109008737, LOC109009977, LOC109010152, LOC109011561, LOC109014081, LOC109015518, LOC109015822, LOC109016246, LOC109018417, LOC109019099
Mostly uncharacterized, incl. Egg cell-secreted protein 1.1-1.5, and Cytochrome c oxidase assembly factor 1: LOC108979340, LOC108981223, LOC108983470, LOC108986900, LOC108987209, LOC108987414, LOC108987982, LOC108990404, LOC108995326, LOC108995901, LOC108996738, LOC108998632, LOC109000353, LOC109000452, LOC109001532, LOC109004469, LOC109008407, LOC109008737, LOC109009977, LOC109010152, LOC109014081, LOC109015518, LOC109015822, LOC109018417, LOC109019099
Mixed, incl. Egg cell-secreted protein 1.1-1.5, and Determination of bilateral symmetry: LOC108979340, LOC108981223, LOC108983470, LOC108986900, LOC108987209, LOC108987414, LOC108987982, LOC108990404, LOC108995326, LOC109000353, LOC109000452, LOC109001532, LOC109004469, LOC109008407, LOC109008737, LOC109009977, LOC109010152, LOC109014081, LOC109015518, LOC109015822
Mixed, incl. Egg cell-secreted protein 1.1-1.5, and Determination of bilateral symmetry: LOC108979340, LOC108986900, LOC108987209, LOC109000353, LOC109000452, LOC109004469, LOC109008737, LOC109009977, LOC109010152, LOC109014081, LOC109015518, LOC109015822
Mixed, incl. Egg cell-secreted protein 1.1-1.5, and Determination of bilateral symmetry: LOC108979340, LOC109000353, LOC109009977, LOC109014081, LOC109015822
Mixed, incl. BAG family molecular chaperone regulator 5/6/7/8, and F-box-like: LOC108983470, LOC108987414, LOC108990404, LOC108995326, LOC109001532
Mixed, incl. Determination of bilateral symmetry, and PORR family: LOC108981943, LOC108985102, LOC108999624, LOC109011561, LOC109016246
Mixed, incl. cAMP binding, and Stomatal closure-related actin-binding protein: LOC108979769, LOC108979922, LOC108981608, LOC108984194, LOC108984986, LOC108985611, LOC108987607, LOC108988215, LOC108994396, LOC109000090, LOC109000603, LOC109003848, LOC109008108, LOC109012496, LOC109016504, LOC109017488, LOC109019414, LOC109020120, LOC109020278
Mostly uncharacterized, incl. PRONE domain, and Glycine rich nucleic binding domain: LOC108979769, LOC108979922, LOC108981608, LOC108984194, LOC108984986, LOC108987607, LOC108988215, LOC108994396, LOC109000090, LOC109003848, LOC109017488, LOC109020120
Mixed, incl. Embryonic pattern specification, and cAMP binding: LOC108984194, LOC108984986, LOC108988215, LOC109000090, LOC109017488, LOC109020120
Mixed, incl. Response to cisplatin, and Importin repeat 6: LOC108992991, LOC108993176, LOC108993283, LOC109002293, LOC109008321
Mixed, incl. Etioplast, and Myb/SANT-like DNA-binding domain: LOC108992943, LOC109000544, LOC109005493, LOC109013934, LOC109013935
Mixed, incl. Auxin response factor, and Transcription factor, TCP: LOC108980606, LOC108981888, LOC108984550, LOC108985596, LOC108986392, LOC108988521, LOC108993115, LOC108994791, LOC108998154, LOC109000359, LOC109003095, LOC109005507, LOC109008184, LOC109008206, LOC109008246, LOC109012648, LOC109015547, LOC109018342, LOC109020261
Transcription factor, TCP, and Auxin response factor: LOC108984550, LOC108986392, LOC108988521, LOC108998154, LOC109000359, LOC109003095, LOC109008184
Mixed, incl. CASP-like protein 5, and Intramolecular lyase activity: LOC108980606, LOC108981888, LOC109012648, LOC109015547, LOC109018342
Mixed, incl. Golgin subfamily A member 5, and SAWADEE domain: LOC108983527, LOC108986360, LOC108987246, LOC108991417, LOC108992635, LOC108993806, LOC109000522, LOC109001953, LOC109006863, LOC109009135, LOC109009167, LOC109009460, LOC109009620, LOC109010050, LOC109012784, LOC109016580, LOC109020478
Mostly uncharacterized, incl. Neurobeachin/BDCP, DUF4704, and Golgin subfamily A member 5: LOC108983527, LOC108986360, LOC108987246, LOC108992635, LOC109000522, LOC109001953, LOC109009135, LOC109009460, LOC109009620, LOC109010050, LOC109016580
Mixed, incl. Neurobeachin/BDCP, DUF4704, and Vacuolar protein sorting-associated protein 13-like, N-terminal domain: LOC108983527, LOC108986360, LOC108992635, LOC109000522, LOC109009460, LOC109010050
Mixed, incl. Microtubule-associated protein 70, and Domain of unknown function DUF3475: LOC108979096, LOC108979154, LOC108979403, LOC108979898, LOC108981055, LOC108981536, LOC108986936, LOC108987376, LOC108988675, LOC108992999, LOC108993315, LOC109002653, LOC109003058, LOC109003134, LOC109003168, LOC109004218, LOC109014568, LOC109016771, LOC109017947
Mixed, incl. E3 ubiquitin-protein ligase BOI-like, and Mannan endo-1,4-beta-mannosidase activity: LOC108979096, LOC108979898, LOC108981055, LOC108986936, LOC108988675, LOC109002653, LOC109003058, LOC109003134, LOC109004218, LOC109016771, LOC109017947
Mixed, incl. Anisotropic cell growth, and E3 ubiquitin-protein ligase BOI-like: LOC108979096, LOC108981055, LOC108988675, LOC109003058, LOC109003134, LOC109017947
Microtubule-associated protein 70, and Microtubule associated protein (MAP65/ASE1 family): LOC108979154, LOC108979403, LOC108993315, LOC109003168, LOC109014568
Transcription factor TFIIIC complex, and Maltodextrin water dikinase: LOC108979086, LOC108983424, LOC108992294, LOC108992986, LOC108994045, LOC108998181, LOC109001988
poly(A)-specific ribonuclease activity, and CRM domain-containing protein At3g25440-like: LOC108983415, LOC108989183, LOC108989182, LOC108994530, LOC108994592, LOC109015027, LOC109015348, LOC109017782, LOC109017949, LOC109019980
Ribonuclease CAF1, and CRM domain-containing protein At3g25440-like: LOC108983415, LOC108989183, LOC108989182, LOC108994530, LOC109017949
Mixed, incl. Lateral organ boundaries, LOB, and Cellulose biosynthesis: LOC108979943, LOC108980320, LOC108981415, LOC108982413, LOC108984236, LOC108984345, LOC108985137, LOC108985171, LOC108986270, LOC108986692, LOC108987109, LOC108987266, LOC108987776, LOC108990949, LOC108991422, LOC108991655, LOC108992766, LOC108993015, LOC108994259, LOC108996845, LOC108998343, LOC108998840, LOC108999620, LOC109000079, LOC109000968, LOC109004382, LOC109006043, LOC109007237, LOC109008807, LOC109009155, LOC109009642, LOC109009990, LOC109010531, LOC109010685, LOC109011091, LOC109013041, LOC109013711, LOC109013731, LOC109015157, LOC109015158, LOC109015800, LOC109016087, LOC109016706, LOC109016881, LOC109017247, LOC109017420, LOC109018184, LOC109018338, LOC109018844, LOC109018610, LOC109019667, LOC109020119, LOC109021641
Mostly uncharacterized, incl. Cellulose biosynthesis, and Calmodulin binding protein-like N-terminal domain: LOC108979943, LOC108981415, LOC108982413, LOC108984236, LOC108984345, LOC108985137, LOC108985171, LOC108986270, LOC108986692, LOC108987109, LOC108987266, LOC108987776, LOC108990949, LOC108991655, LOC108992766, LOC108993015, LOC108994259, LOC108998343, LOC108998840, LOC108999620, LOC109000079, LOC109000968, LOC109004382, LOC109006043, LOC109007237, LOC109008807, LOC109009155, LOC109009642, LOC109009990, LOC109010531, LOC109010685, LOC109011091, LOC109013041, LOC109013711, LOC109013731, LOC109015157, LOC109015158, LOC109015800, LOC109016087, LOC109016881, LOC109017420, LOC109018184, LOC109018338, LOC109018844, LOC109018610, LOC109019667, LOC109021641
Mostly uncharacterized, incl. Cellulose biosynthesis, and Calmodulin binding protein, central domain: LOC108979943, LOC108981415, LOC108982413, LOC108984236, LOC108984345, LOC108985137, LOC108985171, LOC108986270, LOC108986692, LOC108987109, LOC108987266, LOC108987776, LOC108990949, LOC108992766, LOC108993015, LOC108994259, LOC108998343, LOC108998840, LOC108999620, LOC109000968, LOC109004382, LOC109006043, LOC109007237, LOC109008807, LOC109009155, LOC109009642, LOC109010531, LOC109011091, LOC109013041, LOC109013711, LOC109013731, LOC109015157, LOC109015158, LOC109015800, LOC109017420, LOC109018184, LOC109018338, LOC109018844, LOC109018610, LOC109019667
Mostly uncharacterized, incl. Cellulose biosynthesis, and Cellular response to sulfur starvation: LOC108979943, LOC108981415, LOC108982413, LOC108984236, LOC108984345, LOC108985137, LOC108985171, LOC108986270, LOC108987109, LOC108987266, LOC108987776, LOC108993015, LOC108994259, LOC108998343, LOC108998840, LOC108999620, LOC109004382, LOC109006043, LOC109007237, LOC109008807, LOC109009155, LOC109010531, LOC109011091, LOC109013041, LOC109013711, LOC109013731, LOC109015157, LOC109015158, LOC109017420, LOC109018184, LOC109018338, LOC109018844, LOC109018610, LOC109019667
Mostly uncharacterized, incl. Cellulose biosynthesis, and Cellular heat acclimation: LOC108979943, LOC108981415, LOC108982413, LOC108984236, LOC108984345, LOC108985137, LOC108985171, LOC108986270, LOC108987109, LOC108987266, LOC108998343, LOC108999620, LOC109004382, LOC109006043, LOC109007237, LOC109009155, LOC109011091, LOC109013041, LOC109013711, LOC109013731, LOC109015157, LOC109015158, LOC109017420, LOC109018184, LOC109018338, LOC109018844, LOC109018610, LOC109019667
Mixed, incl. Cellulose biosynthesis, and Phosphatidylinositol-specific phospholipase C, X domain: LOC108981415, LOC108984236, LOC108984345, LOC108985137, LOC108986270, LOC108987109, LOC109009155, LOC109011091, LOC109013731, LOC109017420, LOC109018184, LOC109018844
Mixed, incl. Cellulose biosynthesis, and Palmitoyl-[acyl-carrier-protein] hydrolase activity: LOC108984345, LOC108985137, LOC108986270, LOC108987109, LOC109011091, LOC109018844
Mixed, incl. Cellular heat acclimation, and Regulation of translation in response to stress: LOC108979943, LOC108985171, LOC108998343, LOC108999620, LOC109004382, LOC109006043, LOC109007237, LOC109013041, LOC109013711, LOC109015157, LOC109015158, LOC109018610
Mixed, incl. Regulation of translation in response to stress, and Chlororespiration: LOC108979943, LOC108998343, LOC108999620, LOC109015157, LOC109018610
Mixed, incl. Tetratricopeptide repeat, and Regulation of asymmetric cell division: LOC108987776, LOC108993015, LOC108994259, LOC108998840, LOC109008807, LOC109010531
Mixed, incl. Alkaline ceramidase TOD1/Probable hexosyltransferase MUCI70, and Calmodulin binding protein, central domain: LOC108986692, LOC108990949, LOC108992766, LOC109000968, LOC109009642, LOC109015800
Mixed, incl. Chaperonin 10 Kd subunit, and Chaperonin Cpn60/GroEL: LOC108983219, LOC108983404, LOC108983408, LOC108984482, LOC108984757, LOC108984805, LOC108985551, LOC108987030, LOC108988905, LOC108989405, LOC108989425, LOC108989787, LOC108991717, LOC108995713, LOC109001510, LOC109003577, LOC109003624, LOC109004041, LOC109005012, LOC109006063, LOC109007188, LOC109009061, LOC109009060, LOC109010035, LOC109012867, LOC109015974, LOC109016984, LOC109017055, LOC109022023, LOC109022107
